A KEGG organism pathway
Organism: Microvirga ossetica (Prokaryotes > Bacteria > Alphaproteobacteria > Microvirga)
Derived from the reference map by orthology, which does not show that the pathway is active here.

[Reactions]
Urea => CO2. Urea + H2O <=> CO2 + 2 Ammonia (R00131, EC 3.5.1.5). Catalysed by urease subunit alpha: BB934_19935; urease subunit gamma/beta: BB934_19930.
Urea-1-carboxylate => CO2. Urea-1-carboxylate + H2O <=> 2 CO2 + 2 Ammonia (R00005, EC 3.5.1.54). Catalysed by allophanate hydrolase: BB934_31710.
Urea => HCO3-. Urea + 2 H2O <=> HCO3- + 2 Ammonia (R13420, EC 3.5.1.5). Catalysed by urease subunit alpha: BB934_19935; urease subunit gamma/beta: BB934_19930.
1-Carboxybiuret => Urea-1,3-dicarboxylate. 1-Carboxybiuret + H2O <=> Urea-1,3-dicarboxylate + Ammonia (R12333, EC 3.5.1.131). Catalysed by 1-carboxybiuret hydrolase: BB934_31690.
Biuret => Urea-1-carboxylate. Biuret + H2O <=> Urea-1-carboxylate + Ammonia (R05563, EC 3.5.1.84). Catalysed by biuret amidohydrolase: BB934_31705.

The pathway described above: Atrazine degradation - Microvirga ossetica
KEGG pathway moc00791
Class: Metabolism > Xenobiotics biodegradation and metabolism
